Organism: Mus musculus (translated from human by orthology)

Regulation collected from pathway and interaction resources:
Cd300a (CMRF35-like molecule 8) acts on [this gene product] [Cellinker; PMID 32589946]
Cd300c2 (CMRF-35-like molecule 4) acts on [this gene product] [Cellinker; PMID 32589946]
Cd320 (CD320 antigen) acts on [this gene product] [Cellinker; PMID 32589946]
Lnx1 (E3 ubiquitin-protein ligase LNX) acts on [this gene product] [Cellinker, HPRD; PMID 16832352]
Mertk (Tyrosine-protein kinase Mer) acts on [this gene product] [Cellinker; PMID 32589946]
Signalling regulators without a cited paper, each activates [this gene product]: Pard3, Prkca, Prkcb, Prkcd, Prkce, Prkcg, Prkch, Prkcq [Wang]
Signalling regulators without a cited paper, each inhibits [this gene product]: Ppp2ca, Ppp2cb, Ppp2r1a, Ppp2r1b [Wang]
Binding partners, no direction known: Magi1 [HPRD, KEGG, Wang; PMID 12773569]

Target: Igsf5
Identifier: D3YXH1